Glyoxylate cycle in Corallococcus carmarthensis

Class: Carbohydrate metabolism. Proteins placed by automatic annotation (unreviewed entries).

Sub-pathway: (S)-malate from isocitrate
Step 2 of 2: malate synthase (EC 2.3.3.9). Genes: aceB (D7X32_06110, A0A3A8KP73)
  glyoxylate + acetyl-CoA + H2O = (S)-malate + CoA + H(+) [RHEA:18181]
